MapMan bin: Photosynthesis > photophosphorylation > photosystem II > photosynthetic acclimation
Species: Petunia axillaris
Database: MapMan bin assignment (PLAZA 5.0)
Identifier: 1.1.1.5
Parent bin: Photosynthesis > photophosphorylation > photosystem II
Child terms with annotated genes: Photosynthesis > photophosphorylation > photosystem II > photosynthetic acclimation > regulatory phosphorylation (4); Photosynthesis > photophosphorylation > photosystem II > photosynthetic acclimation > regulatory acetylation (1); Photosynthesis > photophosphorylation > photosystem II > photosynthetic acclimation > non-photochemical quenching (NPQ) (9); Photosynthesis > photophosphorylation > photosystem II > photosynthetic acclimation > thylakoid grana stacking (10); Photosynthesis > photophosphorylation > photosystem II > photosynthetic acclimation > acclimation factor activities (7)

Photosynthesis > photophosphorylation > photosystem II > photosynthetic acclimation > regulatory phosphorylation (4):
Peaxi162Scf00004g00138, Peaxi162Scf00053g01517, Peaxi162Scf00146g01123, Peaxi162Scf00740g00224

Photosynthesis > photophosphorylation > photosystem II > photosynthetic acclimation > regulatory acetylation (1):
Peaxi162Scf00374g00029

Photosynthesis > photophosphorylation > photosystem II > photosynthetic acclimation > non-photochemical quenching (NPQ) (9):
Peaxi162Scf00050g00119 Peaxi162Scf00051g00910 Peaxi162Scf00404g00027 Peaxi162Scf00413g00828 Peaxi162Scf00450g00316 Peaxi162Scf00474g00221 Peaxi162Scf01011g00215 Peaxi162Scf01061g00134 Peaxi162Scf01097g00023

Photosynthesis > photophosphorylation > photosystem II > photosynthetic acclimation > thylakoid grana stacking (10):
Peaxi162Scf00207g00944, Peaxi162Scf00904g00047, Peaxi162Scf00939g00017, Peaxi162Scf01012g00229, Peaxi162Scf00313g00019, Peaxi162Scf00009g00010, Peaxi162Scf00009g00321, Peaxi162Scf00201g00331, Peaxi162Scf00585g01020, Peaxi162Scf00447g00215

Photosynthesis > photophosphorylation > photosystem II > photosynthetic acclimation > acclimation factor activities (7):
Peaxi162Scf00016g02238, Peaxi162Scf00104g00074, Peaxi162Scf00135g00025, Peaxi162Scf00313g00815, Peaxi162Scf00323g00052, Peaxi162Scf00457g00318, Peaxi162Scf00751g00624
